Organism: Mus musculus (translated from human by orthology)

Regulation collected from pathway and interaction resources:
- Mbl2 (Mannose-binding protein C) activates [this gene product] [HINT, HPRD, IntAct, SIGNOR, Wang; PMID 11290788, 36100602, 10878362, 15117939, 22607836, 27104295, 9087411]
- Serping1 (Plasma protease C1 inhibitor) inhibits [this gene product] [HINT, HPRD, IntAct, KEGG-MEDICUS; PMID 10946292, 25359215, 28742139]
- Fcn2 (Ficolin-2) activates [this gene product] [HPRD, SIGNOR; PMID 12421953, 17204478]
- Smarca4 (SWI/SNF-related matrix-associated actin-dependent regulator of chromatin subfamily A member 4) regulates transcription of [this gene product] [PAZAR; PMID 19505939]
- Binding partners, no direction known: [this gene product] [HINT, HPRD, IntAct; PMID 15117939, 22511776, 27599733, 35483450, 36100602, 11290788]

Target: Masp2
Identifier: Q91WP0
Protein name: Mannan-binding lectin serine protease 2